16bestgem Undaria pinnatifida: fatty acid elongation -- saturated
Organism: Undaria pinnatifida
5 reactions and 21 genes.

1. (3R)-3-hydroxyacyl-[acyl-carrier protein] hydro-lyase (trans-2-enoyl-[acyl-carrier protein]-forming) (3-HYDROXYDECANOYL-ACP-DEHYDR-RXN)
   a (3R)-3-hydroxyacyl-[acyl-carrier protein] -> a trans-2-enoyl-[acyl-carrier protein] + H2O  (cytosol)
   Genes: predicted_A_nodosum_M_contig69_70_1_vs_LG29;predicted_Ecto_sp6_S_contig16_4422_1_vs_LG29;predicted_P_littoralis_Contig116_20_1_vs_LG29;predicted_F_serratus_M_contig326_10484_1_vs_LG29;predicted_D_dichotoma_M_contig1250_1968_1_vs_LG29;predicted_S_ischiensis_contig25_7880_1_vs_LG29;predicted_SJ10275_vs_LG29;predicted_Ec_06_001380_1_vs_LG29;predicted_gene_593772_vs_LG29;predicted_S_latissima_F_contig394_11017_1_vs_LG29;predicted_E_fasciculatus_M_contig39_11955_1_vs_LG29;predicted_S_promiscuus_M_contig3_9452_1_vs_LG29;predicted_C_linearis_contig114_1592_1_vs_LG29;predicted_E_crouaniorum_2c_M_contig34_10417_1_vs_LG29

2. 2,3,4-saturated-fatty-acid-[acp] reductase (ENOYL-ACP-REDUCT-NADH-RXN)
   a trans-2-enoyl-[acyl-carrier protein] + NADH + H+ -> a 2,3,4-saturated fatty acyl-[acp] + NAD+  (cytosol)
   Genes: (UNPIN0585CG0030) or (UNPIN0297CG0150) or (UNPIN0565CG0060) or (UNPIN0297CG0160) or (UNPIN0166CG0090)

3. 3-oxoacyl-[acyl-carrier protein] synthase (3-OXOACYL-ACP-SYNTH-RXN)
   a 2,3,4-saturated fatty acyl-[acp] + a malonyl-[acp] + H+ -> a 3-oxoacyl-[acp] + CO2 + a soluble [acyl-carrier protein]  (cytosol)
   Genes: (UNPIN0307CG0040) or (UNPIN0213CG0010) or (UNPIN0010CG0380) or (UNPIN0213CG0010 and UNPIN0010CG0380) or (UNPIN0010CG0550) or (UNPIN0723CG0040) or (UNPIN0687CG0020) or (UNPIN0010CG0390) or (UNPIN0140CG0040)

4. (3R)-3-Hydroxyacyl-[acyl-carrier-protein]:NADP+ oxidoreductase (3-OXOACYL-ACP-REDUCT-RXN)
   a 3-oxoacyl-[acp] + NADPH + H+ -> a (3R)-3-hydroxyacyl-[acyl-carrier protein] + NADP+  (cytosol)
   Genes: (UNPIN0161CG0250) or (UNPIN0219CG0160) or (UNPIN0001CG0840) or (UNPIN0030CG0120) or (UNPIN0001CG0270) or (UNPIN1019CG0010) or (UNPIN1040CG0070)

5. 2,3,4-saturated fatty acyl-[acp] dehydrogenase (ENOYL-ACP-REDUCT-NADPH-RXN)
   NADPH + a trans-2-enoyl-[acyl-carrier protein] + H+ -> a 2,3,4-saturated fatty acyl-[acp] + NADP+  (cytosol)
   Genes: (UNPIN0585CG0030) or (UNPIN0166CG0090)

Genes: predicted_A_nodosum_M_contig69_70_1_vs_LG29;predicted_Ecto_sp6_S_contig16_4422_1_vs_LG29;predicted_P_littoralis_Contig116_20_1_vs_LG29;predicted_F_serratus_M_contig326_10484_1_vs_LG29;predicted_D_dichotoma_M_contig1250_1968_1_vs_LG29;predicted_S_ischiensis_contig25_7880_1_vs_LG29;predicted_SJ10275_vs_LG29;predicted_Ec_06_001380_1_vs_LG29;predicted_gene_593772_vs_LG29;predicted_S_latissima_F_contig394_11017_1_vs_LG29;predicted_E_fasciculatus_M_contig39_11955_1_vs_LG29;predicted_S_promiscuus_M_contig3_9452_1_vs_LG29;predicted_C_linearis_contig114_1592_1_vs_LG29;predicted_E_crouaniorum_2c_M_contig34_10417_1_vs_LG29, UNPIN0161CG0250, UNPIN0219CG0160, UNPIN0001CG0840, UNPIN0030CG0120, UNPIN0001CG0270, UNPIN1019CG0010, UNPIN1040CG0070, UNPIN0307CG0040, UNPIN0213CG0010, UNPIN0010CG0380, UNPIN0010CG0550, UNPIN0723CG0040, UNPIN0687CG0020, UNPIN0010CG0390, UNPIN0140CG0040, UNPIN0585CG0030, UNPIN0297CG0150, UNPIN0565CG0060, UNPIN0297CG0160, UNPIN0166CG0090